Lipoate biosynthesis in Dechloromonas denitrificans G6

Genome GCF_020510645.1 (Betaproteobacteria); 2 of 3 orthologous groups present.

- LipA, Lipoate synthase (COG0320; EC 2.8.1.8): KI615_RS01685 (WP_226418111.1, 324 aa)
- LipB, Lipoate-protein ligase B (COG0321; EC 2.3.1.181): KI615_RS01690 (WP_226418112.1, 205 aa)
Not found in this genome: LplA (COG0095)
